Phenylalanine metabolism - Mya arenaria (softshell)
KEGG pathway maea00360
Organism: Mya arenaria (softshell) (Eukaryotes > Animals > other Protostomes > Mollusks)
Derived from the reference map by orthology, which does not show that the pathway is active here.
Only part of this genome's gene assignments is listed here.
Class: Metabolism > Amino acid metabolism

Reactions:
- Phenylpyruvate <=> L-Phenylalanine. L-Phenylalanine + 2-Oxoglutarate <=> Phenylpyruvate + L-Glutamate (R00694, EC 2.6.1.1). Catalysed by aspartate aminotransferase, cytoplasmic: 128211564; aspartate aminotransferase, mitochondrial: 128243591.
- L-Phenylalanine => Phenylpyruvate. L-Phenylalanine + H2O + Oxygen <=> Phenylpyruvate + Ammonia + Hydrogen peroxide (R00689, EC 1.4.3.2). Catalysed by L-amino-acid oxidase: 128219642, 128224529.
- L-Phenylalanine => trans-Cinnamate. L-Phenylalanine <=> trans-Cinnamate + Ammonia (R00697, EC 4.3.1.24). Catalysed by phenylalanine ammonia-lyase: 128237618, 128238809, 128239123, 128239213.
- L-Phenylalanine => Phenethylamine. L-Phenylalanine <=> Phenethylamine + CO2 (R00699, EC 4.1.1.28). Catalysed by aromatic-L-amino-acid/L-tryptophan decarboxylase: 128235966, 128241039.
- Phenethylamine <=> Phenylacetaldehyde. Phenethylamine + Oxygen + H2O <=> Phenylacetaldehyde + Ammonia + Hydrogen peroxide (R02613, EC 1.4.3.21). Catalysed by primary-amine oxidase: 128208830, 128209151, 128222815.
- L-Phenylalanine => L-Tyrosine. Tetrahydrobiopterin + L-Phenylalanine + Oxygen <=> Dihydrobiopterin + L-Tyrosine + H2O (R01795, EC 1.14.16.1). Catalysed by phenylalanine-4-hydroxylase: 128238366.
